Cytoskeleton organisation > plastid movement > WEB1-PMI2 actin filament reorganisation complex
Oryza sativa ssp. indica, MapMan bin assignment (PLAZA 5.0)

Identifier: 20.5.7
Parent bin: Cytoskeleton organisation > plastid movement
Child terms with annotated genes: Cytoskeleton organisation > plastid movement > WEB1-PMI2 actin filament reorganisation complex > component WEB1 (2); Cytoskeleton organisation > plastid movement > WEB1-PMI2 actin filament reorganisation complex > component PMI2 (1)

Cytoskeleton organisation > plastid movement > WEB1-PMI2 actin filament reorganisation complex > component WEB1 (2):
- OsR498G0306105600.01
- OsR498G0714765100.01

Cytoskeleton organisation > plastid movement > WEB1-PMI2 actin filament reorganisation complex > component PMI2 (1):
OsR498G0101803900.01
